Organism: Mus musculus (translated from human by orthology)

Regulation collected from pathway and interaction resources:
- Chuk activates [this gene product] [PhosphoPoint, SPIKE, Wang; PMID 14743216, 17145710]
- Ikbkb activates [this gene product] [InnateDB, Macrophage, Wang; PMID 10320352, 15218526]
- Ikbkg (NF-kappa-B essential modulator) activates [this gene product] [SPIKE, Wang; PMID 14743216, 17145710]
- Prkdc (DNA-dependent protein kinase catalytic subunit) acts on [this gene product] [PhosphoPoint, SPIKE; PMID 14743216, 17145710]
- Prkaca (cAMP-dependent protein kinase catalytic subunit alpha) acts on [this gene product] [NRF2ome; PMID 9660950]
- Foxp3 (Forkhead box protein P3) regulates transcription of [this gene product] [HTRIdb; PMID 20554955]
- Binding partners, no direction known: Ankhd1 [HINT, Lit-BM-17, SPIKE; PMID 14743216, 21988832, 17145710]; Btrc [LMPID, NetPath, SPIKE, Wang; PMID 10497169, 14743216]; C1qbp [Lit-BM-17, SPIKE; PMID 14743216, 21988832, 17145710]; Cul1 [CancerCellMap, HPRD, NetPath, SPIKE, Wang; PMID 14743216, 17145710]; Il1a [HPRD, SPIKE; PMID 10998424, 16189514]; Jup [HPRD, SPIKE; PMID 16189514]; Nfkb2 [CancerCellMap, HINT, HPRD, InnateDB, Lit-BM-17, NetPath, SPIKE, Wang; PMID 9315679, 14743216, 9135156, 17145710]; Ppp6c [CancerCellMap, HPRD, NetPath, SPIKE, Wang; PMID 14743216, 17145710]; Ppp6r1 [HINT, InnateDB, SPIKE; PMID 14743216, 16769727, 17145710]; Ppp6r2 [HINT, InnateDB, SPIKE; PMID 14743216, 16769727, 17145710]; Rel [BioGRID, CancerCellMap, HINT, HPRD, InnateDB, IntAct, Macrophage, NetPath, SPIKE, Wang; PMID 8415639, 14743216, 9135156, 33961781, 9315679, 10706725, 10497169, 15145317, 15371334, 16513645, 9405619, 9597130, 17145710]; Rela [CancerCellMap, HINT, HPRD, InnateDB, IntAct, Lit-BM-17, Macrophage, NetPath, SPIKE, Wang; PMID 14743216, 9315679, 15722553, 35271311, 9135156, 21988832, 10497169, 15371334, 9405619, 9597130, 17145710]; Relb [HINT, IntAct, SPIKE; PMID 14743216, 33961781, 17145710]; Skp1 [CancerCellMap, HPRD, NetPath, SPIKE, Wang; PMID 14743216, 17145710]

Target: Nfkbie
Identifier: O54910
Protein name: NF-kappa-B inhibitor epsilon